Protein modification > glycosylation > N-linked glycosylation > complex N-glycan maturation > beta-1,2-xylosyltransferase
Lolium perenne, MapMan bin assignment (PLAZA 5.0)

Identifier: 18.1.1.6.7
Parent bin: Protein modification > glycosylation > N-linked glycosylation > complex N-glycan maturation

Genes assigned to this bin (1):
- V3.Lp_chr7_0.1G3592
